Purine nucleoside salvage in Prosthecobacter debontii

Class: Purine metabolism. Proteins placed by automatic annotation (unreviewed entries).

Other members. Genes: SAMN02745166_03734 (A0A1T4YP02)
